Cytoskeleton organisation > microtubular network > microtubule Tubulin heterodimer formation > Augmin gamma-Tubulin Ring Complex recruiting complex > component AUG1
Arabidopsis thaliana, MapMan bin assignment (PLAZA 5.0)

Identifier: 20.1.2.2.1
Parent bin: Cytoskeleton organisation > microtubular network > microtubule Tubulin heterodimer formation > Augmin gamma-Tubulin Ring Complex recruiting complex

Genes assigned to this bin (1):
- AUG1 (HAUS augmin-like complex subunit)
